DNA damage response > interstrand crosslink (ICL) repair
Cardamine hirsuta, MapMan bin assignment (PLAZA 5.0)

Identifier: 14.8
Parent bin: DNA damage response
Child terms with annotated genes: DNA damage response > interstrand crosslink (ICL) repair > repair factor (SNM) (1); DNA damage response > interstrand crosslink (ICL) repair > dsDNA helicase (FANCJ) (2)

DNA damage response > interstrand crosslink (ICL) repair > repair factor (SNM) (1):
- CARHR147690

DNA damage response > interstrand crosslink (ICL) repair > dsDNA helicase (FANCJ) (2):
- CARHR021190
- CARHR021170
